Peptidoglycan biosynthesis I

Organism: Triticum dicoccoides
Source: Plant Reactome R-TDI-1119436

Inferred computationally, by protein orthology, from the curated rice pathway; names of forms and residue numbers follow that pathway's proteins.

Part of: Carbohydrate metabolism

Steps, following the curated links (steps without a link are placed after those that make their inputs):

Reaction 1: UDP-N-acetylmuramoylalanine--D-glutamate ligase
Inputs: UDP-N-acetylmuramoyl-L-alanine + D-Glu + ATP
Outputs: UDP-N-acetylmuramoyl-L-alanyl-D-glutamate + Pi + ADP
Location: cytosol
Catalyst: Homologues of Mur ligase family protein (LOC_OS10G40130.1), UDP-N-acetylmuramoylalanine-D-glutamate ligase activity (EC 6.3.2.9)
Where:
  D-Glu = D-glutamic acid
  UDP-N-acetylmuramoyl-L-alanyl-D-glutamate = UDP-N-acetylmuramoyl-L-alanyl-D-glutamic acid
  Homologues of Mur ligase family protein (LOC_OS10G40130.1) = any of TRIDC1AG031420, TRIDC1BG036880
Leads to: step 2

Reaction 2: UDP-N-acetylmuramoylalanyl-D-glutamate--2,6-diaminopimelate ligase
Inputs: UDP-N-acetylmuramoyl-L-alanyl-D-glutamate + meso-diaminopimelate + ATP
Outputs: UDP-N-acetylmuramoyl-L-alanyl-D-glutamyl-meso-2,6-diaminoheptanedioate + Pi + ADP
Location: cytosol
Catalyst: Homologues of Mur ligase family protein (LOC_OS10G40130.1), UDP-N-acetylmuramoylalanine-D-glutamate ligase activity (EC 6.3.2.9)
Where:
  meso-diaminopimelate = meso-2,6-diaminopimelic acid
  UDP-N-acetylmuramoyl-L-alanyl-D-glutamyl-meso-2,6-diaminoheptanedioate = UDP-N-acetylmuramoyl-L-alanyl-D-gamma-glutamyl-meso-2,6-diaminoheptanedioic acid
Leads to: step 4

Reaction 3: D-alanine--D-alanine ligase
Inputs: 2 D-Ala [cytosol] + ATP [cytosol]
Outputs: D-alanyl-D-alanine [cytoplasm] + Pi [cytosol] + ADP [cytosol]
Catalyst: D-alanine--D-alanine ligase [cytosol], D-alanine-D-alanine ligase activity (EC 6.3.2.4)
Where:
  D-Ala = D-alanine
  D-alanine--D-alanine ligase = any of Homologues of phosphoribosylaminoimidazole carboxylase (LOC_OS01G10280.1), Homologues of D-alanine--D-alanine ligase family (LOC_OS07G49110.1)
  Homologues of phosphoribosylaminoimidazole carboxylase (LOC_OS01G10280.1) = any of TRIDC3AG017010, LOC119275372
  Homologues of D-alanine--D-alanine ligase family (LOC_OS07G49110.1) = any of LOC119353167, TRIDC2BG012880
Leads to: step 4

Reaction 4: UDP-N-acetylmuramoylalanyl-D-glutamyl-2,6-diaminopimelate--D-alanyl- D-alanine ligase
Inputs: UDP-N-acetylmuramoyl-L-alanyl-D-glutamyl-meso-2,6-diaminoheptanedioate [cytosol] + D-alanyl-D-alanine [cytoplasm] + ATP [cytosol]
Outputs: a UDP-N-acetylmuramoyl-pentapeptide [cytosol] + Pi [cytosol] + ADP [cytosol]
Catalyst: Homologues of Mur ligase family protein (LOC_OS10G40130.1) [cytosol], UDP-N-acetylmuramoylalanine-D-glutamate ligase activity (EC 6.3.2.9)

Reaction 5: UDP-N-acetylglucosamine 1-carboxyvinyltransferase
Inputs: UDP-GlcNAc + PEP
Outputs: UDP-GlcNAc-enolpyruvate + Pi
Location: cytosol
Catalyst: Homologues of UDP-N-acetylglucosamine transferase subunit ALG13 (LOC_OS02G26814.1), UDP-N-acetylglucosamine 1-carboxyvinyltransferase activity (EC 2.5.1.7)
Where:
  UDP-GlcNAc = UDP-N-acetyl-alpha-D-glucosamine(2-)
  PEP = phosphonatoenolpyruvate
  UDP-GlcNAc-enolpyruvate = UDP-N-acetyl-3-O-(1-carboxyvinyl)-D-glucosamine
  Homologues of UDP-N-acetylglucosamine transferase subunit ALG13 (LOC_OS02G26814.1) = any of LOC119293937, TRIDC2BG042210, TRIDC4AG001990, TRIDC2AG039200

Members (10): LOC119275372, LOC119293937, LOC119353167, TRIDC1AG031420, TRIDC1BG036880, TRIDC2AG039200, TRIDC2BG012880, TRIDC2BG042210, TRIDC3AG017010, TRIDC4AG001990